Receptor: CD81
Organism: Sus scrofa

Ligands in cell-cell communication lists:
- GPC3: listed by ConnectomeDB2025; inferred from the human pair; PMID 23665349